Protoporphyrin-IX biosynthesis in Metabacillus harenarius

Class: Porphyrin-containing compound metabolism. Proteins placed by automatic annotation (unreviewed entries).

Sub-pathway: 5-aminolevulinate from L-glutamyl-tRNA(Glu)
Step 1 of 2: glutamyl-tRNA reductase (EC 1.2.1.70). Genes: hemA (A9C19_05280, A0A1L3MPC1)
  (S)-4-amino-5-oxopentanoate + tRNA(Glu) + NADP(+) = L-glutamyl-tRNA(Glu) + NADPH + H(+) [RHEA:12344]
Step 2 of 2: glutamate-1-semialdehyde 2,1-aminomutase (EC 5.4.3.8). Genes: hemL (A9C19_05305, A0A1L3MPP9), hemL (A9C19_16730, A0A1L3MV77)
  (S)-4-amino-5-oxopentanoate = 5-aminolevulinate [RHEA:14265]

Sub-pathway: coproporphyrinogen-III from 5-aminolevulinate
Step 1 of 4: porphobilinogen synthase (EC 4.2.1.24). Genes: A9C19_05300 (A0A1L3MPC5)
  2 5-aminolevulinate = porphobilinogen + 2 H2O + H(+) [RHEA:24064]
Step 3 of 4: uroporphyrinogen-III synthase (EC 4.2.1.75). Genes: A9C19_05295 (A0A1L3MPG9)
  hydroxymethylbilane = uroporphyrinogen III + H2O [RHEA:18965]
Step 4 of 4: uroporphyrinogen decarboxylase (EC 4.1.1.37). Genes: hemE (A9C19_15420, A0A1L3MUI8)
  uroporphyrinogen III + 4 H(+) = coproporphyrinogen III + 4 CO2 [RHEA:19865]
